Organism: Bordetella genomosp. 10. Proteins placed by automatic annotation (unreviewed entries).

Sub-pathway: 3-deoxy-D-manno-octulosonate from D-ribulose 5-phosphate
Step 2 of 3: 3-deoxy-8-phosphooctulonate synthase (EC 2.5.1.55). Genes: kdsA (CAL29_26880, A0A261S2Z7)
  D-arabinose 5-phosphate + phosphoenolpyruvate + H2O = 3-deoxy-alpha-D-manno-2-octulosonate-8-phosphate + phosphate [RHEA:14053]

Pathway: 3-deoxy-D-manno-octulosonate biosynthesis (carbohydrate biosynthesis) in Bordetella genomosp. 10.
